Organism: Pseudomonas chlororaphis. Proteins placed by automatic annotation (unreviewed entries).

Sub-pathway: L-threonine from L-aspartate
Step 1 of 5: aspartate kinase (EC 2.7.2.4). Genes: VM99_11005 (A0A0G3GBG5)
  L-aspartate + ATP = 4-phospho-L-aspartate + ADP [RHEA:23776]
Step 2 of 5: aspartate-semialdehyde dehydrogenase (EC 1.2.1.11). Genes: asd (VM99_15175, A0A0G3GE05)
  L-aspartate 4-semialdehyde + phosphate + NADP(+) = 4-phospho-L-aspartate + NADPH + H(+) [RHEA:24284]
Step 3 of 5: homoserine dehydrogenase (EC 1.1.1.3). Genes: VM99_12370 (A0A0G3GH15)
  L-homoserine + NAD(+) = L-aspartate 4-semialdehyde + NADH + H(+) [RHEA:15757]
Step 4 of 5: homoserine kinase (EC 2.7.1.39). Genes: thrB (VM99_27220, A0A0G3GPR2)
  L-homoserine + ATP = O-phospho-L-homoserine + ADP + H(+) [RHEA:13985]
Step 5 of 5: threonine synthase (EC 4.2.3.1). Genes: VM99_12365 (A0A0G3GJ63)
  O-phospho-L-homoserine + H2O = L-threonine + phosphate [RHEA:10840]

Not placed at a step:
Other members. Genes: VM99_21445 (A0A0G3GP06)

Pathway: L-threonine biosynthesis (amino-acid biosynthesis) in Pseudomonas chlororaphis.
